One subsystem of EMBL GEMs Porphyrobacter sanguineus DSM 11032, a genome-scale metabolic model of Porphyrobacter sanguineus DSM 11032: 119 reactions and 39 genes.
The model file names no subsystems; reactions are grouped by the subsystem or pathway that their identifiers have in BiGG, VMH, KEGG or MetaCyc, so a group may be only a fragment of its pathway.

reaction | equation | compartment | EC | gene rule | PMID
3-oxoacyl-[acyl-carrier-protein] reductase (n-C4:0) | Acetoacetyl-ACP + H+ + NADPH <-> (3R)-3-Hydroxyacyl-[acyl-carrier protein] + NADP+ | cytosol | 1.1.1.100 | WP_072674304.1 or WP_072675389.1 | -
3-hydroxyacyl-[acyl-carrier-protein] dehydratase (n-C4:0) | (3R)-3-Hydroxyacyl-[acyl-carrier protein] -> But-2-enoyl-[acyl-carrier protein] + H2O | cytosol | 4.2.1.58 | WP_072673879.1 | -
Enoyl-[acyl-carrier-protein] reductase (NADH) (n-C4:0) | But-2-enoyl-[acyl-carrier protein] + H+ + NADH -> Butyryl-ACP (n-C4:0ACP) + NAD+ | cytosol | 2.3.1.- | WP_072674589.1 or WP_072675655.1 | -
3-oxoacyl-[acyl-carrier-protein] synthase (n-C6:0) | Butyryl-ACP (n-C4:0ACP) + H+ + Malonyl-[acyl-carrier protein] -> 3-Oxohexanoyl-[acyl-carrier protein] + Acyl carrier protein + CO2 | cytosol | 2.3.1.86 | WP_072673394.1 or WP_072673853.1 or WP_072673892.1 | -
3-oxoacyl-[acyl-carrier-protein] reductase (n-C6:0) | 3-Oxohexanoyl-[acyl-carrier protein] + H+ + NADPH <-> (R)-3-Hydroxyhexanoyl-[acyl-carrier protein] + NADP+ | cytosol | 2.3.1.86 | WP_072674304.1 or WP_072675389.1 | -
3-hydroxyacyl-[acyl-carrier-protein] dehydratase (n-C6:0) | (R)-3-Hydroxyhexanoyl-[acyl-carrier protein] -> H2O + Trans-Hex-2-enoyl-[acyl-carrier protein] | cytosol | 4.2.1.59 | WP_072673879.1 | -
Enoyl-[acyl-carrier-protein] reductase (NADH) (n-C6:0) | H+ + NADH + Trans-Hex-2-enoyl-[acyl-carrier protein] -> Hexanoyl-ACP (n-C6:0ACP) + NAD+ | cytosol | 2.3.1.- | WP_072674589.1 or WP_072675655.1 | -
3-oxoacyl-[acyl-carrier-protein] synthase (n-C8:0) | H+ + Hexanoyl-ACP (n-C6:0ACP) + Malonyl-[acyl-carrier protein] -> 3-Oxooctanoyl-[acyl-carrier protein] + Acyl carrier protein + CO2 | cytosol | 2.3.1.86 | WP_072673394.1 or WP_072673853.1 or WP_072673892.1 | -
3-oxoacyl-[acyl-carrier-protein] reductase (n-C8:0) | 3-Oxooctanoyl-[acyl-carrier protein] + H+ + NADPH <-> (R)-3-Hydroxyoctanoyl-[acyl-carrier protein] + NADP+ | cytosol | 2.3.1.86 | WP_072674304.1 or WP_072675389.1 | -
3-hydroxyacyl-[acyl-carrier-protein] dehydratase (n-C8:0) | (R)-3-Hydroxyoctanoyl-[acyl-carrier protein] -> H2O + Trans-Oct-2-enoyl-[acyl-carrier protein] | cytosol | 4.2.1.59 | WP_072673879.1 | -
Enoyl-[acyl-carrier-protein] reductase (NADH) (n-C8:0) | H+ + NADH + Trans-Oct-2-enoyl-[acyl-carrier protein] -> NAD+ + Octanoyl-ACP (n-C8:0ACP) | cytosol | 2.3.1.- | WP_072674589.1 or WP_072675655.1 | -
3-oxoacyl-[acyl-carrier-protein] synthase (n-C10:0) | H+ + Malonyl-[acyl-carrier protein] + Octanoyl-ACP (n-C8:0ACP) -> 3-Oxodecanoyl-[acyl-carrier protein] + Acyl carrier protein + CO2 | cytosol | 2.3.1.86 | WP_072673394.1 or WP_072673853.1 or WP_072673892.1 | -
3-oxoacyl-[acyl-carrier-protein] reductase (n-C10:0) | 3-Oxodecanoyl-[acyl-carrier protein] + H+ + NADPH <-> (R)-3-Hydroxydecanoyl-[acyl-carrier protein] + NADP+ | cytosol | 2.3.1.86 | WP_072674304.1 or WP_072675389.1 | -
3-hydroxyacyl-[acyl-carrier-protein] dehydratase (n-C10:0) | (R)-3-Hydroxydecanoyl-[acyl-carrier protein] -> H2O + Trans-Dec-2-enoyl-[acyl-carrier protein] | cytosol | 4.2.1.59 | WP_072673879.1 | -
Enoyl-[acyl-carrier-protein] reductase (NADH) (n-C10:0) | H+ + NADH + Trans-Dec-2-enoyl-[acyl-carrier protein] -> Decanoyl-ACP (n-C10:0ACP) + NAD+ | cytosol | 2.3.1.- | WP_072674589.1 or WP_072675655.1 | -
3-oxoacyl-[acyl-carrier-protein] synthase (n-C12:0) | Decanoyl-ACP (n-C10:0ACP) + H+ + Malonyl-[acyl-carrier protein] -> 3-Oxododecanoyl-[acyl-carrier protein] + Acyl carrier protein + CO2 | cytosol | 2.3.1.86 | WP_072673394.1 or WP_072673853.1 or WP_072673892.1 | -
3-oxoacyl-[acyl-carrier-protein] reductase (n-C12:0) | 3-Oxododecanoyl-[acyl-carrier protein] + H+ + NADPH <-> (R)-3-Hydroxydodecanoyl-[acyl-carrier protein] + NADP+ | cytosol | 2.3.1.86 | WP_072674304.1 or WP_072675389.1 | -
3-hydroxyacyl-[acyl-carrier-protein] dehydratase (n-C12:0) | (R)-3-Hydroxydodecanoyl-[acyl-carrier protein] -> H2O + Trans-Dodec-2-enoyl-[acyl-carrier protein] | cytosol | 4.2.1.59 | WP_072673879.1 | -
Enoyl-[acyl-carrier-protein] reductase (NADH) (n-C12:0) | H+ + NADH + Trans-Dodec-2-enoyl-[acyl-carrier protein] -> Dodecanoyl-ACP (n-C12:0ACP) + NAD+ | cytosol | 2.3.1.- | WP_072674589.1 or WP_072675655.1 | -
3-oxoacyl-[acyl-carrier-protein] synthase (n-C14:0) | Dodecanoyl-ACP (n-C12:0ACP) + H+ + Malonyl-[acyl-carrier protein] -> 3-Oxotetradecanoyl-[acyl-carrier protein] + Acyl carrier protein + CO2 | cytosol | 2.3.1.86 | WP_072673394.1 or WP_072673853.1 or WP_072673892.1 | -
3-oxoacyl-[acyl-carrier-protein] reductase (n-C14:0) | 3-Oxotetradecanoyl-[acyl-carrier protein] + H+ + NADPH <-> (R)-3-Hydroxytetradecanoyl-[acyl-carrier protein] + NADP+ | cytosol | 2.3.1.86 | WP_072674304.1 or WP_072675389.1 | -
3-hydroxyacyl-[acyl-carrier-protein] dehydratase (n-C14:0) | (R)-3-Hydroxytetradecanoyl-[acyl-carrier protein] -> H2O + Trans-Tetradec-2-enoyl-[acyl-carrier protein] | cytosol | 4.2.1.59 | WP_072673879.1 | -
Enoyl-[acyl-carrier-protein] reductase (NADH) (n-C14:0) | H+ + NADH + Trans-Tetradec-2-enoyl-[acyl-carrier protein] -> Myristoyl-ACP (n-C14:0ACP) + NAD+ | cytosol | 2.3.1.- | WP_072674589.1 or WP_072675655.1 | -
3-oxoacyl-[acyl-carrier-protein] synthase (n-C16:0) | H+ + Malonyl-[acyl-carrier protein] + Myristoyl-ACP (n-C14:0ACP) -> 3-Oxohexadecanoyl-[acyl-carrier protein] + Acyl carrier protein + CO2 | cytosol | 2.3.1.86 | WP_072673394.1 or WP_072673853.1 or WP_072673892.1 | -
3-oxoacyl-[acyl-carrier-protein] reductase (n-C16:0) | 3-Oxohexadecanoyl-[acyl-carrier protein] + H+ + NADPH <-> R-3-hydroxypalmitoyl-[acyl-carrier protein] + NADP+ | cytosol | 2.3.1.86 | WP_072674304.1 or WP_072675389.1 | -
3-hydroxyacyl-[acyl-carrier-protein] dehydratase (n-C16:0) | R-3-hydroxypalmitoyl-[acyl-carrier protein] -> H2O + Trans-Hexadec-2-enoyl-[acyl-carrier protein] | cytosol | 4.2.1.59 | WP_072673879.1 | -
Enoyl-[acyl-carrier-protein] reductase (NADH) (n-C16:0) | H+ + NADH + Trans-Hexadec-2-enoyl-[acyl-carrier protein] -> NAD+ + Palmitoyl-ACP (n-C16:0ACP) | cytosol | 1.3.1.9 | WP_072674589.1 or WP_072675655.1 | -
3-oxoacyl-[acyl-carrier-protein] synthase (n-C18:0) | H+ + Malonyl-[acyl-carrier protein] + Palmitoyl-ACP (n-C16:0ACP) -> 3-Oxooctadecanoyl-[acyl-carrier protein] + Acyl carrier protein + CO2 | cytosol | 2.3.1.41 | WP_072673394.1 or WP_072673853.1 or WP_072673892.1 | -
3-oxoacyl-[acyl-carrier-protein] reductase (n-C18:0) | 3-Oxooctadecanoyl-[acyl-carrier protein] + H+ + NADPH <-> (R)-3-Hydroxyoctadecanoyl-[acyl-carrier protein] + NADP+ | cytosol | 1.1.1.100 | WP_072674304.1 or WP_072675389.1 | -
3-hydroxyacyl-[acyl-carrier-protein] dehydratase (n-C18:0) | (R)-3-Hydroxyoctadecanoyl-[acyl-carrier protein] -> H2O + Trans-octadec-2-enoyl-[acyl-carrier protein] | cytosol | 4.2.1.61 | WP_072673879.1 | -
Enoyl-[acyl-carrier-protein] reductase (NADH) (n-C18:0) | H+ + NADH + Trans-octadec-2-enoyl-[acyl-carrier protein] -> NAD+ + Octadecanoyl-ACP (n-C18:0ACP) | cytosol | 1.3.1.9 | WP_072674589.1 or WP_072675655.1 | -
Enoyl-[acyl-carrier-protein] reductase (NADPH) (n-C18:0) | H+ + NADPH + Trans-octadec-2-enoyl-[acyl-carrier protein] -> NADP+ + Octadecanoyl-ACP (n-C18:0ACP) | cytosol | 1.3.1.10 | WP_072675655.1 | -
Acyl-[acyl-carrier-protein] synthetase (n-C14:0) | Acyl carrier protein + ATP + Tetradecanoate (n-C14:0) -> AMP + Myristoyl-ACP (n-C14:0ACP) + Diphosphate | cytosol | 6.2.1.20 | WP_072673860.1 | -
Acyl-[acyl-carrier-protein] synthetase  (n-C14:1) | Acyl carrier protein + ATP + Tetradecenoate (n-C14:1) -> AMP + Diphosphate + Cis-tetradec-7-enoyl-[acyl-carrier protein] (n-C14:1) | cytosol | 6.2.1.20 | WP_072673860.1 | -
3-oxoacyl-[acyl-carrier-protein] synthase (n-C16:1) | H+ + Malonyl-[acyl-carrier protein] + Cis-tetradec-7-enoyl-[acyl-carrier protein] (n-C14:1) -> 3-oxo-cis-palm-9-eoyl-[acyl-carrier protein] + Acyl carrier protein + CO2 | cytosol | 2.3.1.41 | WP_072673394.1 or WP_072673853.1 or WP_072673892.1 | -
3-oxoacyl-[acyl-carrier-protein] reductase (n-C16:1) | 3-oxo-cis-palm-9-eoyl-[acyl-carrier protein] + H+ + NADPH -> (R)-3-hydroxy-cis-palm-9-eoyl-[acyl-carrier protein] + NADP+ | cytosol | 1.1.1.100 | WP_072674304.1 or WP_072675389.1 | -
3-hydroxyacyl-[acyl-carrier-protein] dehydratase (n-C16:1) | (R)-3-hydroxy-cis-palm-9-eoyl-[acyl-carrier protein] -> H2O + Trans-3-cis-9-palmitoleoyl-[acyl-carrier protein] | cytosol | 4.2.1.61 | WP_072673879.1 | -
Enoyl-[acyl-carrier-protein] reductase (NADH) (n-C16:1) | H+ + NADH + Trans-3-cis-9-palmitoleoyl-[acyl-carrier protein] -> Cis-hexadec-9-enoyl-[acyl-carrier protein] (n-C16:1) + NAD+ | cytosol | 1.3.1.9 | WP_072674589.1 or WP_072675655.1 | -
3-oxoacyl-[acyl-carrier-protein] synthase (n-C18:1) | H+ + Cis-hexadec-9-enoyl-[acyl-carrier protein] (n-C16:1) + Malonyl-[acyl-carrier protein] -> 3-oxo-cis-vacc-11-enoyl-[acyl-carrier protein] + Acyl carrier protein + CO2 | cytosol | 2.3.1.179 | WP_072673394.1 or WP_072673853.1 or WP_072673892.1 | -
3-oxoacyl-[acyl-carrier-protein] reductase (n-C18:1) | 3-oxo-cis-vacc-11-enoyl-[acyl-carrier protein] + H+ + NADPH -> (R)-3-hydroxy-cis-vacc-11-enoyl-[acyl-carrier protein] + NADP+ | cytosol | 1.1.1.100 | WP_072674304.1 or WP_072675389.1 | -
3-hydroxyacyl-[acyl-carrier-protein] dehydratase (n-C18:1) | (R)-3-hydroxy-cis-vacc-11-enoyl-[acyl-carrier protein] -> H2O + Trans-3-cis-11-vacceoyl-[acyl-carrier protein] | cytosol | 4.2.1.61 | WP_072673879.1 | -
Enoyl-[acyl-carrier-protein] reductase (NADH) (n-C18:1) | H+ + NADH + Trans-3-cis-11-vacceoyl-[acyl-carrier protein] -> NAD+ + Cis-octadec-11-enoyl-[acyl-carrier protein] (n-C18:1) | cytosol | 1.3.1.9 | WP_072674589.1 or WP_072675655.1 | -
Enoyl-[acyl-carrier-protein] reductase (NADPH) (n-C18:1) | H+ + NADPH + Trans-3-cis-11-vacceoyl-[acyl-carrier protein] -> NADP+ + Cis-octadec-11-enoyl-[acyl-carrier protein] (n-C18:1) | cytosol | 1.3.1.10 | WP_072675655.1 | -
Acyl-[acyl-carrier-protein] synthetase  (n-C16:0) | Acyl carrier protein + ATP + Hexadecanoate (n-C16:0) -> AMP + Palmitoyl-ACP (n-C16:0ACP) + Diphosphate | cytosol | 6.2.1.20 | WP_072673860.1 | -
Acyl-[acyl-carrier-protein] synthetase  (n-C16:1) | Acyl carrier protein + ATP + Hexadecenoate (n-C16:1) -> AMP + Cis-hexadec-9-enoyl-[acyl-carrier protein] (n-C16:1) + Diphosphate | cytosol | - | WP_072673860.1 | -
Acyl-[acyl-carrier-protein] synthetase  (n-C18:1) | Acyl carrier protein + ATP + Octadecenoate (n-C18:1) -> AMP + Cis-octadec-11-enoyl-[acyl-carrier protein] (n-C18:1) + Diphosphate | cytosol | - | WP_072673860.1 | -
Acyl-[acyl-carrier-protein] synthetase  (n-C18:0) | Acyl carrier protein + ATP + Octadecanoate (n-C18:0) -> AMP + Octadecanoyl-ACP (n-C18:0ACP) + Diphosphate | cytosol | 6.2.1.20 | WP_072673860.1 | -
Acyl-[acyl-carrier-protein] synthetase  (n-C12:0) | Acyl carrier protein + ATP + Dodecanoate (n-C12:0) -> AMP + Dodecanoyl-ACP (n-C12:0ACP) + Diphosphate | cytosol | 6.2.1. | WP_072673860.1 | -
Acyl-[acyl-carrier-protein] synthetase  (n-C10:0) | Acyl carrier protein + ATP + Decanoate (n-C10:0) -> AMP + Decanoyl-ACP (n-C10:0ACP) + Diphosphate | cytosol | 6.2.1.20 | WP_072673860.1 | -
Acyl-[acyl-carrier-protein] synthetase  (n-C8:0) | Acyl carrier protein + ATP + Octanoate (n-C8:0) -> AMP + Octanoyl-ACP (n-C8:0ACP) + Diphosphate | cytosol | 6.2.1. | WP_072673860.1 | -
Enoyl-[acyl-carrier-protein] reductase (NADPH) (n-C16:1) | H+ + NADPH + Trans-3-cis-9-palmitoleoyl-[acyl-carrier protein] -> Cis-hexadec-9-enoyl-[acyl-carrier protein] (n-C16:1) + NADP+ | cytosol | 1.3.1.10 | WP_072675655.1 | -
Enoyl-[acyl-carrier-protein] reductase (NADPH) (n-C16:0) | H+ + NADPH + Trans-Hexadec-2-enoyl-[acyl-carrier protein] -> NADP+ + Palmitoyl-ACP (n-C16:0ACP) | cytosol | 1.3.1.10 | WP_072675655.1 | -
Enoyl-[acyl-carrier-protein] reductase (NADPH) (n-C14:0) | H+ + NADPH + Trans-Tetradec-2-enoyl-[acyl-carrier protein] -> Myristoyl-ACP (n-C14:0ACP) + NADP+ | cytosol | 2.3.1.86 | WP_072675655.1 | -
Enoyl-[acyl-carrier-protein] reductase (NADPH) (n-C12:0) | H+ + NADPH + Trans-Dodec-2-enoyl-[acyl-carrier protein] -> Dodecanoyl-ACP (n-C12:0ACP) + NADP+ | cytosol | 2.3.1.86 | WP_072675655.1 | -
Enoyl-[acyl-carrier-protein] reductase (NADPH) (n-C10:0) | H+ + NADPH + Trans-Dec-2-enoyl-[acyl-carrier protein] -> Decanoyl-ACP (n-C10:0ACP) + NADP+ | cytosol | 2.3.1.86 | WP_072675655.1 | -
Trans-2-decenoyl-ACP isomerase | Trans-Dec-2-enoyl-[acyl-carrier protein] <-> Cis-dec-3-enoyl-[acyl-carrier protein] (n-C10:1) | cytosol | - | WP_072673879.1 | -
3-oxoacyl-[acyl-carrier-protein] synthase (n-C12:1) | Cis-dec-3-enoyl-[acyl-carrier protein] (n-C10:1) + H+ + Malonyl-[acyl-carrier protein] -> 3-oxo-cis-dodec-5-enoyl-[acyl-carrier protein] + Acyl carrier protein + CO2 | cytosol | 2.3.1.41 | WP_072673394.1 or WP_072673853.1 or WP_072673892.1 | -
3-oxoacyl-[acyl-carrier-protein] reductase (n-C12:1) | 3-oxo-cis-dodec-5-enoyl-[acyl-carrier protein] + H+ + NADPH -> (R)-3-hydroxy-cis-dodec-5-enoyl-[acyl-carrier protein] + NADP+ | cytosol | 1.1.1.100 | WP_072674304.1 or WP_072675389.1 | -
3-hydroxyacyl-[acyl-carrier-protein] dehydratase (n-C12:1) | (R)-3-hydroxy-cis-dodec-5-enoyl-[acyl-carrier protein] -> H2O + Trans-3-cis-5-dodecenoyl-[acyl-carrier protein] | cytosol | 4.2.1.61 | WP_072673879.1 | -
Enoyl-[acyl-carrier-protein] reductase (NADH) (n-C12:1) | H+ + NADH + Trans-3-cis-5-dodecenoyl-[acyl-carrier protein] -> Cis-dodec-5-enoyl-[acyl-carrier protein] (n-C12:1) + NAD+ | cytosol | 1.3.1.9 | WP_072674589.1 or WP_072675655.1 | -
3-oxoacyl-[acyl-carrier-protein] synthase (n-C14:1) | Cis-dodec-5-enoyl-[acyl-carrier protein] (n-C12:1) + H+ + Malonyl-[acyl-carrier protein] -> 3-oxo-cis-myristol-7-eoyl-[acyl-carrier protein] + Acyl carrier protein + CO2 | cytosol | 2.3.1.41 | WP_072673394.1 or WP_072673853.1 or WP_072673892.1 | -
3-oxoacyl-[acyl-carrier-protein] reductase (n-C14:1) | 3-oxo-cis-myristol-7-eoyl-[acyl-carrier protein] + H+ + NADPH -> (R)-3-hydroxy-cis-myristol-7-eoyl-[acyl-carrier protein] + NADP+ | cytosol | 1.1.1.100 | WP_072674304.1 or WP_072675389.1 | -
3-hydroxyacyl-[acyl-carrier-protein] dehydratase (n-C14:1) | (R)-3-hydroxy-cis-myristol-7-eoyl-[acyl-carrier protein] -> H2O + Trans-3-cis-7-myristoleoyl-[acyl-carrier protein] | cytosol | 4.2.1.61 | WP_072673879.1 | -
Enoyl-[acyl-carrier-protein] reductase (NADH) (n-C14:1) | H+ + NADH + Trans-3-cis-7-myristoleoyl-[acyl-carrier protein] -> NAD+ + Cis-tetradec-7-enoyl-[acyl-carrier protein] (n-C14:1) | cytosol | 1.3.1.9 | WP_072674589.1 or WP_072675655.1 | -
Enoyl-[acyl-carrier-protein] reductase (NADPH) (n-C14:1) | H+ + NADPH + Trans-3-cis-7-myristoleoyl-[acyl-carrier protein] -> NADP+ + Cis-tetradec-7-enoyl-[acyl-carrier protein] (n-C14:1) | cytosol | 1.3.1.10 | WP_072675655.1 | -
Enoyl-[acyl-carrier-protein] reductase (NADPH) (n-C12:1) | H+ + NADPH + Trans-3-cis-5-dodecenoyl-[acyl-carrier protein] -> Cis-dodec-5-enoyl-[acyl-carrier protein] (n-C12:1) + NADP+ | cytosol | 1.3.1.10 | WP_072675655.1 | -
Enoyl-[acyl-carrier-protein] reductase (NADPH) (n-C8:0) | H+ + NADPH + Trans-Oct-2-enoyl-[acyl-carrier protein] -> NADP+ + Octanoyl-ACP (n-C8:0ACP) | cytosol | 2.3.1.86 | WP_072675655.1 | -
Enoyl-[acyl-carrier-protein] reductase (NADPH) (n-C6:0) | H+ + NADPH + Trans-Hex-2-enoyl-[acyl-carrier protein] -> Hexanoyl-ACP (n-C6:0ACP) + NADP+ | cytosol | 2.3.1.86 | WP_072675655.1 | -
Enoyl-[acyl-carrier-protein] reductase (NADPH) (n-C4:0) | But-2-enoyl-[acyl-carrier protein] + H+ + NADPH -> Butyryl-ACP (n-C4:0ACP) + NADP+ | cytosol | 2.3.1.86 | WP_072675655.1 | -
D-alanine-D-alanine ligase (reversible) | 2 D-Alanine + ATP <-> ADP + D-Alanyl-D-alanine + H+ + Phosphate | cytosol | 6.3.2.4 | WP_072672653.1 | -
UDP-N-acetylmuramoyl-L-alanyl-D-glutamyl-meso-2,6-diaminopimeloyl-D-alanyl-D-alanine synthetase | D-Alanyl-D-alanine + ATP + UDP-N-acetylmuramoyl-L-alanyl-D-gamma-glutamyl-meso-2,6-diaminopimelate -> ADP + H+ + Phosphate + UDP-N-acetylmuramoyl-L-alanyl-D-glutamyl-meso-2,6-diaminopimeloyl-D-alanyl-D-alanine | cytosol | 6.3.2.10 | WP_072672847.1 | -
Phospho-N-acetylmuramoyl-pentapeptide-transferase (meso-2,6-diaminopimelate) | Undecaprenyl phosphate + UDP-N-acetylmuramoyl-L-alanyl-D-glutamyl-meso-2,6-diaminopimeloyl-D-alanyl-D-alanine -> Undecaprenyl-diphospho-N-acetylmuramoyl-L-alanyl-D-glutamyl-meso-2,6-diaminopimeloyl-D-alanyl-D-alanine + UMP | cytosol | 2.7.8.13 | WP_072672648.1 | -
UDP-N-acetylglucosamine-N-acetylmuramyl-(pentapeptide)pyrophosphoryl-undecaprenol N-acetylglucosamine transferase | UDP-N-acetyl-D-glucosamine + Undecaprenyl-diphospho-N-acetylmuramoyl-L-alanyl-D-glutamyl-meso-2,6-diaminopimeloyl-D-alanyl-D-alanine -> H+ + Undecaprenyl-diphospho-N-acetylmuramoyl-(N-acetylglucosamine)-L-ala-D-glu-meso-2,6-diaminopimeloyl-D-ala-D-ala + UDP | cytosol | 2.4.1.227 | WP_072672651.1 | -
Fatty-acid-CoA ligase (decanoate transport via vectoral Co-A coupling) | ATP [cytosol] + CoA [cytosol] + Decanoate (n-C10:0) [periplasm] + H+ [periplasm] -> AMP [cytosol] + Decanoyl-CoA (n-C10:0CoA) [cytosol] + H+ [cytosol] + Diphosphate [cytosol] | several | - | WP_072673756.1 or WP_072675260.1 or WP_072675351.1 or WP_084662563.1 | -
Fatty-acid-CoA thioesterase (decanoate) | Decanoyl-CoA (n-C10:0CoA) + H2O -> CoA + Decanoate (n-C10:0) + H+ | cytosol | 3.1.2.2 | WP_072672761.1 | -
Fatty-acid-CoA ligase (dodecanoate transport via vectoral Co-A coupling) | ATP [cytosol] + CoA [cytosol] + Dodecanoate (n-C12:0) [periplasm] + H+ [periplasm] -> AMP [cytosol] + Dodecanoyl-CoA (n-C12:0CoA) [cytosol] + H+ [cytosol] + Diphosphate [cytosol] | several | - | WP_072673756.1 or WP_072675260.1 or WP_072675351.1 or WP_084662563.1 | -
Fatty-acid-CoA thioesterase (dodecanoate) | Dodecanoyl-CoA (n-C12:0CoA) + H2O -> CoA + Dodecanoate (n-C12:0) + H+ | cytosol | 3.1.2.2 | WP_072672761.1 | -
Fatty-acid-CoA ligase (tetradecanoate transport via vectoral Co-A coupling) | ATP [cytosol] + CoA [cytosol] + H+ [periplasm] + Tetradecanoate (n-C14:0) [periplasm] -> AMP [cytosol] + H+ [cytosol] + Diphosphate [cytosol] + Tetradecanoyl-CoA (n-C14:0CoA) [cytosol] | several | - | WP_072673756.1 or WP_072675260.1 or WP_072675351.1 or WP_084662563.1 | -
Fatty-acid-CoA thioesterase (tetradecanoate) | H2O + Tetradecanoyl-CoA (n-C14:0CoA) -> CoA + H+ + Tetradecanoate (n-C14:0) | cytosol | 3.1.2.2 | WP_072672761.1 | -
Fatty-acid-CoA ligase (tetradecenoate transport via vectoral Co-A coupling) | ATP [cytosol] + CoA [cytosol] + H+ [periplasm] + Tetradecenoate (n-C14:1) [periplasm] -> AMP [cytosol] + H+ [cytosol] + Diphosphate [cytosol] + Tetradecenoyl-CoA (n-C14:1CoA) [cytosol] | several | - | WP_072673756.1 or WP_072675260.1 or WP_072675351.1 or WP_084662563.1 | -
Fatty-acid-CoA thioesterase (tetradecenoate) | H2O + Tetradecenoyl-CoA (n-C14:1CoA) -> CoA + H+ + Tetradecenoate (n-C14:1) | cytosol | - | WP_072672761.1 | -
Fatty-acid-CoA ligase (hexadecanoate transport via vectoral Co-A coupling) | ATP [cytosol] + CoA [cytosol] + H+ [periplasm] + Hexadecanoate (n-C16:0) [periplasm] -> AMP [cytosol] + H+ [cytosol] + Palmitoyl-CoA (n-C16:0CoA) [cytosol] + Diphosphate [cytosol] | several | - | WP_072673756.1 or WP_072675260.1 or WP_072675351.1 or WP_084662563.1 | -
Fatty-acid-CoA thioesterase (hexadecanoate) | H2O + Palmitoyl-CoA (n-C16:0CoA) -> CoA + H+ + Hexadecanoate (n-C16:0) | cytosol | 3.1.2.22 | WP_072672761.1 | -
Fatty-acid-CoA ligase (hexadecenoate transport via vectoral Co-A coupling) | ATP [cytosol] + CoA [cytosol] + H+ [periplasm] + Hexadecenoate (n-C16:1) [periplasm] -> AMP [cytosol] + H+ [cytosol] + Hexadecenoyl-CoA (n-C16:1CoA) [cytosol] + Diphosphate [cytosol] | several | - | WP_072673756.1 or WP_072675260.1 or WP_072675351.1 or WP_084662563.1 | -
Fatty-acid-CoA thioesterase (hexadecenoate) | H2O + Hexadecenoyl-CoA (n-C16:1CoA) -> CoA + H+ + Hexadecenoate (n-C16:1) | cytosol | - | WP_072672761.1 | -
Fatty-acid-CoA ligase (octadecanoate transport via vectoral Co-A coupling) | ATP [cytosol] + CoA [cytosol] + H+ [periplasm] + Octadecanoate (n-C18:0) [periplasm] -> AMP [cytosol] + H+ [cytosol] + Diphosphate [cytosol] + Stearoyl-CoA (n-C18:0CoA) [cytosol] | several | - | WP_072673756.1 or WP_072675260.1 or WP_072675351.1 or WP_084662563.1 | -
Fatty-acid-CoA thioesterase (octadecanoate) | H2O + Stearoyl-CoA (n-C18:0CoA) -> CoA + H+ + Octadecanoate (n-C18:0) | cytosol | 3.1.2.2 | WP_072672761.1 | -
Fatty-acid-CoA ligase (octadecenoate transport via vectoral Co-A coupling) | ATP [cytosol] + CoA [cytosol] + H+ [periplasm] + Octadecenoate (n-C18:1) [periplasm] -> AMP [cytosol] + H+ [cytosol] + Octadecenoyl-CoA (n-C18:1CoA) [cytosol] + Diphosphate [cytosol] | several | - | WP_072673756.1 or WP_072675260.1 or WP_072675351.1 or WP_084662563.1 | -
Fatty-acid-CoA thioesterase (octadecenoate) | H2O + Octadecenoyl-CoA (n-C18:1CoA) -> CoA + H+ + Octadecenoate (n-C18:1) | cytosol | - | WP_072672761.1 | -
Fatty-acid-CoA ligase (hexanoate transport via vectoral Co-A coupling) | ATP [cytosol] + CoA [cytosol] + H+ [periplasm] + Hexanoate (n-C6:0) [periplasm] -> AMP [cytosol] + H+ [cytosol] + Hexanoyl-CoA (n-C6:0CoA) [cytosol] + Diphosphate [cytosol] | several | - | WP_072673756.1 or WP_072675260.1 or WP_072675351.1 or WP_084662563.1 | -
Fatty-acid-CoA thioesterase (hexanoate) | H2O + Hexanoyl-CoA (n-C6:0CoA) -> CoA + H+ + Hexanoate (n-C6:0) | cytosol | - | WP_072672761.1 | -
Fatty-acid-CoA ligase (octanoate transport via vectoral Co-A coupling) | ATP [cytosol] + CoA [cytosol] + H+ [periplasm] + Octanoate (n-C8:0) [periplasm] -> AMP [cytosol] + H+ [cytosol] + Octanoyl-CoA (n-C8:0CoA) [cytosol] + Diphosphate [cytosol] | several | - | WP_072673756.1 or WP_072675260.1 or WP_072675351.1 or WP_084662563.1 | -
Fatty-acid-CoA thioesterase (octanoate) | H2O + Octanoyl-CoA (n-C8:0CoA) -> CoA + H+ + Octanoate (n-C8:0) | cytosol | - | WP_072672761.1 | -
Glucosamine-1-phosphate N-acetyltransferase | Acetyl-CoA + D-Glucosamine 1-phosphate -> N-Acetyl-D-glucosamine 1-phosphate + CoA + H+ | cytosol | 2.3.1.157 | WP_072672998.1 or WP_072673434.1 | -
UDP-N-acetylglucosamine diphosphorylase | N-Acetyl-D-glucosamine 1-phosphate + H+ + UTP -> Diphosphate + UDP-N-acetyl-D-glucosamine | cytosol | 2.7.7.23 | WP_072672998.1 or WP_072673434.1 | -
UDP-N-acetylglucosamine 1-carboxyvinyltransferase | Phosphoenolpyruvate + UDP-N-acetyl-D-glucosamine -> Phosphate + UDP-N-acetyl-3-O-(1-carboxyvinyl)-D-glucosamine | cytosol | 2.5.1.7 | WP_072675546.1 | -
UDP-N-acetylenolpyruvoylglucosamine reductase | H+ + NADPH + UDP-N-acetyl-3-O-(1-carboxyvinyl)-D-glucosamine -> NADP+ + UDP-N-acetylmuramate | cytosol | 1.3.1.98 | WP_084662378.1 | -
UDP-N-acetylmuramoyl-L-alanine synthetase | L-Alanine + ATP + UDP-N-acetylmuramate -> ADP + H+ + Phosphate + UDP-N-acetylmuramoyl-L-alanine | cytosol | 6.3.2.8 | WP_072672652.1 | -
UDP-N-acetylmuramoyl-L-alanyl-D-glutamate synthetase | ATP + D-Glutamate + UDP-N-acetylmuramoyl-L-alanine -> ADP + H+ + Phosphate + UDP-N-acetylmuramoyl-L-alanyl-D-glutamate | cytosol | 6.3.2.9 | WP_072672649.1 | -
UDP-N-acetylmuramoyl-L-alanyl-D-glutamyl-meso-2,6-diaminopimelate synthetase | Meso-2,6-Diaminoheptanedioate + ATP + UDP-N-acetylmuramoyl-L-alanyl-D-glutamate -> ADP + H+ + Phosphate + UDP-N-acetylmuramoyl-L-alanyl-D-gamma-glutamyl-meso-2,6-diaminopimelate | cytosol | 6.3.2.13 | WP_072672647.1 | -
Alpha-D-glucose cytidylyltransferase | CTP + D-Glucose 1-phosphate + H+ <-> Diphosphate + CDP-glucose | cytosol | 2.7.7.33 | - | -
CDP glucose 4 6 dehydratase | CDP-glucose -> H2O + CDP-4-dehydro-6-deoxy-D-glucose | cytosol | 4.2.1.45 | - | -
CDP 4 dehydro 6 deoxyglucose reductase | H+ + NADH + CDP-4-dehydro-6-deoxy-D-glucose -> H2O + NAD+ + CDP-4-dehydro-3-6-dideoxy-D-glucose | cytosol | - | - | -
CDP abequose synthase | H+ + NADH + CDP-4-dehydro-3-6-dideoxy-D-glucose -> NAD+ + CDP-abequose | cytosol | - | - | -
Glucose-1-phosphate thymidylyltransferase | DTTP + D-Glucose 1-phosphate + H+ -> DTDPglucose + Diphosphate | cytosol | 2.7.7.24 | WP_072675630.1 | -
DTDPglucose 4,6-dehydratase | DTDPglucose -> DTDP-4-dehydro-6-deoxy-D-glucose + H2O | cytosol | 4.2.1.46 | WP_072675627.1 | -
DTDP-4-dehydrorhamnose 3,5-epimerase | DTDP-4-dehydro-6-deoxy-D-glucose -> DTDP-4-dehydro-6-deoxy-L-mannose | cytosol | 5.1.3.13 | WP_072675629.1 | -
DTDP-4-dehydrorhamnose reductase | DTDP-4-dehydro-6-deoxy-L-mannose + H+ + NADPH -> DTDP-L-rhamnose + NADP+ | cytosol | 1.1.1.133 | WP_072675628.1 | -
UTP-glucose-1-phosphate uridylyltransferase (irreversible) | D-Glucose 1-phosphate + H+ + UTP -> Diphosphate + UDPglucose | cytosol | 2.7.7.9 | WP_072675545.1 | -
UDPglucose 6-dehydrogenase | H2O + 2 NAD+ + UDPglucose -> 3 H+ + 2 NADH + UDP-D-glucuronate | cytosol | 1.1.1.22 | WP_072673203.1 | -
Glutamine-fructose-6-phosphate transaminase | D-Fructose 6-phosphate + L-Glutamine -> D-Glucosamine 6-phosphate + L-Glutamate | cytosol | 2.6.1.16 | WP_072672747.1 | -
Phosphoglucosamine mutase | D-Glucosamine 1-phosphate <-> D-Glucosamine 6-phosphate | cytosol | 5.4.2.10 | WP_072674829.1 | -
Glutamate racemase | D-Glutamate <-> L-Glutamate | cytosol | 5.1.1.3 | WP_072673046.1 | -
Myo-inositol 1-phosphatase | H2O + 1D-myo-Inositol 1-phosphate -> Myo-Inositol + Phosphate | cytosol | 3.1.3.25 | WP_072672951.1 or WP_072672994.1 or WP_072674176.1 | -
O-antigen Acetyl-Transferase | Acetyl-CoA + Undecaprenyl diphosphate galactose-rhamnose-mannose-abequose -> CoA + Undecaprenyl diphosphate galactose-rhamnose-mannose-abequose-acetyl | cytosol | - | - | -
Undecaprenyl-diphosphatase | H2O + Undecaprenyl diphosphate -> H+ + Phosphate + Undecaprenyl phosphate | cytosol | - | WP_072674474.1 | -
Undecaprenyl-diphosphatase (periplasm) | H2O + Undecaprenyl diphosphate -> H+ + Phosphate + Undecaprenyl phosphate | extracellular space | - | WP_072674474.1 | -
GDP-mannose phyrophosphatase | GDP-D-mannose + H2O -> GMP + 2 H+ + D-Mannose 1-phosphate | cytosol | 3.6.1.21 | - | -
Mannose-1-phosphate guanylyltransferase (GDP) | GDP + H+ + D-Mannose 1-phosphate -> GDP-D-mannose + Phosphate | cytosol | 2.7.7.22 | WP_072675157.1 | -

Subsystem: Cell Envelope Biosynthesis